A KEGG organism pathway
Organism: Drosophila ananassae (Eukaryotes > Animals > Insects > Diptera)
Derived from the reference map by orthology, which does not show that the pathway is active here.

Reactions:
  1-(1-Alkenyl)-sn-glycero-3-phosphocholine => sn-Glycero-3-phosphocholine. 1-(1-Alkenyl)-sn-glycero-3-phosphocholine + H2O <=> Aldehyde + sn-Glycero-3-phosphocholine (R02745, EC 3.3.2.2). Catalysed by alkenylglycerophosphocholine hydrolase: 6505527.
  sn-Glycero-3-phosphoethanolamine => 1-(1-Alkenyl)-sn-glycero-3-phosphoethanolamine. 1-(1-Alkenyl)-sn-glycero-3-phosphoethanolamine + H2O <=> Aldehyde + sn-Glycero-3-phosphoethanolamine (R03415, EC 3.3.2.2). Catalysed by alkenylglycerophosphocholine hydrolase: 6505527.
  O-1-Alk-1-enyl-2-acyl-sn-glycero-3-phosphoethanolamine => 1-(1-Alkenyl)-sn-glycero-3-phosphoethanolamine. O-1-Alk-1-enyl-2-acyl-sn-glycero-3-phosphoethanolamine + H2O <=> 1-(1-Alkenyl)-sn-glycero-3-phosphoethanolamine + Carboxylate (R07379, EC 3.1.1.4). Catalysed by secretory phospholipase A2: sPLA2 (6495801), 6499402, 6503543, GXIVsPLA2 (6506731); calcium-independent phospholipase A2: iPLA2-VIA (6507312).
  O-1-Alk-1-enyl-2-acyl-sn-glycero-3-phosphoethanolamine <=> 1-Alkenyl-2-acylglycerol. O-1-Alk-1-enyl-2-acyl-sn-glycero-3-phosphoethanolamine + CMP <=> 1-Alkenyl-2-acylglycerol + CDP-ethanolamine (R07384, EC 2.7.8.1). Catalysed by ethanolaminephosphotransferase: 6497073, 6505498.
  O-1-Alk-1-enyl-2-acyl-sn-glycero-3-phosphoethanolamine => 2-Acyl-1-(1-alkenyl)-sn-glycero-3-phosphate. O-1-Alk-1-enyl-2-acyl-sn-glycero-3-phosphoethanolamine + H2O <=> 2-Acyl-1-(1-alkenyl)-sn-glycero-3-phosphate + Ethanolamine (R07385, EC 3.1.4.4). Catalysed by phospholipase D1/2: Pld (6493918).
  2-Acetyl-1-alkyl-sn-glycero-3-phosphocholine => 1-Organyl-2-lyso-sn-glycero-3-phosphocholine. 2-Acetyl-1-alkyl-sn-glycero-3-phosphocholine + H2O <=> 1-Organyl-2-lyso-sn-glycero-3-phosphocholine + Acetate (R04452, EC 3.1.1.47). Catalysed by platelet-activating factor acetylhydrolase IB subunit alpha: Lis-1 (6494726); platelet-activating factor acetylhydrolase IB subunit beta/gamma: Paf-AHalpha (26515188).
  1-Organyl-2-lyso-sn-glycero-3-phosphocholine => 2-Acetyl-1-alkyl-sn-glycero-3-phosphocholine. Acetyl-CoA + 1-Organyl-2-lyso-sn-glycero-3-phosphocholine <=> CoA + 2-Acetyl-1-alkyl-sn-glycero-3-phosphocholine (R03437, EC 2.3.1.67). Catalysed by lysophosphatidylcholine acyltransferase / lyso-PAF acetyltransferase: LPCAT (6505285).
  1-Organyl-2-lyso-sn-glycero-3-phosphocholine => 1-Radyl-2-acyl-sn-glycero-3-phosphocholine. Acyl-CoA + 1-Organyl-2-lyso-sn-glycero-3-phosphocholine <=> CoA + 1-Radyl-2-acyl-sn-glycero-3-phosphocholine (R03438, EC 2.3.1.23). Catalysed by lysophosphatidylcholine acyltransferase / lyso-PAF acetyltransferase: LPCAT.
  1-Radyl-2-acyl-sn-glycero-3-phosphocholine => 1-Organyl-2-lyso-sn-glycero-3-phosphocholine. 1-Radyl-2-acyl-sn-glycero-3-phosphocholine + H2O <=> 1-Organyl-2-lyso-sn-glycero-3-phosphocholine + Carboxylate (R07387, EC 3.1.1.4). Catalysed by secretory phospholipase A2: sPLA2, 6499402, 6503543, GXIVsPLA2; calcium-independent phospholipase A2: iPLA2-VIA.
  2-Acyl-1-alkyl-sn-glycero-3-phosphate => 1-Alkyl-2-acylglycerol. 2-Acyl-1-alkyl-sn-glycero-3-phosphate + H2O <=> 1-Alkyl-2-acylglycerol + Orthophosphate (R04162, EC 3.1.3.4). Catalysed by phospholipid phosphatase: 6493844, 6493845, 6493846, 6495923.
  1-Alkyl-2-acylglycerol => 1-Alkyl-2-acylglycerophosphoethanolamine. CDP-ethanolamine + 1-Alkyl-2-acylglycerol <=> CMP + 1-Alkyl-2-acylglycerophosphoethanolamine (R06364, EC 2.7.8.1). Catalysed by ethanolaminephosphotransferase: 6497073, 6505498.
  1-Alkyl-2-acylglycerophosphoethanolamine => O-1-Alk-1-enyl-2-acyl-sn-glycero-3-phosphoethanolamine. 1-Alkyl-2-acylglycerophosphoethanolamine + 2 Ferrocytochrome b5 + Oxygen + 2 H+ <=> O-1-Alk-1-enyl-2-acyl-sn-glycero-3-phosphoethanolamine + 2 Ferricytochrome b5 + 2 H2O (R04571, EC 1.14.19.77). Catalysed by plasmanylethanolamine desaturase: Kua (6497274).
  Acylglycerone phosphate => O-Alkylglycerone phosphate. Acylglycerone phosphate + Long-chain alcohol <=> O-Alkylglycerone phosphate + Long-chain acid anion (R04311, EC 2.5.1.26). Catalysed by alkyldihydroxyacetonephosphate synthase: Agps (6495482).

This pathway is Ether lipid metabolism - Drosophila ananassae.
KEGG pathway dan00565
Class: Metabolism > Lipid metabolism
